RNA biosynthesis > organelle machinery > RNA polymerase activities > plastid-encoded RNA polymerase (PEP) complex > essential co-factor components > component PAP10/TrxZ
Daucus carota, MapMan bin assignment (PLAZA 5.0)

Identifier: 15.6.1.2.2.10
Parent bin: RNA biosynthesis > organelle machinery > RNA polymerase activities > plastid-encoded RNA polymerase (PEP) complex > essential co-factor components

Genes assigned to this bin (1):
- DCAR_031839
